# Photosynthesis > photophosphorylation > chlororespiration > non-heme diiron quinol oxidase (PTOX)

Organism: Oryza sativa Kitaake
Source: MapMan bin assignment (PLAZA 5.0)

Genes assigned to this bin (1):
- OsKitaake04g302200

Identifier: 1.1.8.2
Parent bin: Photosynthesis > photophosphorylation > chlororespiration
